Clusters of the STRING functional association network
Organism: Megasphaera elsdenii DSM 20460
Each line gives the genes, then the name.

MELS_0098, MELS_0143, MELS_0222, MELS_0984, MELS_1158, mraZ, rsmH, MELS_1162, murE, murF, mraY, murD, murG, murC, ddl, MELS_1170, murB -> Peptidoglycan synthesis, and Septum formation initiator
MELS_0222, MELS_0984, murE, murF, mraY, murD, murG, murC, ddl, murB -> Peptidoglycan synthesis
murE, murF, mraY, murD, murG -> Mur ligase, central, and Vancomycin resistance
MELS_1533, MELS_1534, MELS_1535, MELS_1536, MELS_1537, rodA -> Mixed, incl. Side of membrane, and Cell cycle protein
gmhA, hldE, hldD, MELS_1175, MELS_1176, MELS_1177 -> Glycosyl transferase, family 9, and Carbohydrate metabolism
MELS_0178, MELS_0184, whiA, MELS_0186, MELS_0187, MELS_0188, MELS_0189, MELS_0190, MELS_0191, sepF, MELS_0193, MELS_0194, MELS_0195, crcB, MELS_0269, MELS_0386, rsmI, MELS_0389, MELS_0390, MELS_0393, MELS_0394, MELS_0395, MELS_0870, rny, MELS_1478, MELS_1515, rnmV, rsmA, MELS_1702, lexA, MELS_1704, MELS_1807, MELS_2059, MELS_2060, MELS_2061, MELS_2062, rsfS, MELS_2064, MELS_2065, nadD, proA, proB, MELS_2069, MELS_2071, MELS_2072, MELS_2073, ftsE, MELS_2075, MELS_2076, MELS_2077, prfB, MELS_2097, MELS_2098, MELS_2099, MELS_2100 -> Mostly uncharacterized, incl. Cell cycle, and Pyridine-containing compound biosynthetic process
MELS_0178, MELS_0386, rsmI, MELS_0389, MELS_0390, MELS_0393, MELS_0394, MELS_0395, rny, MELS_2059, MELS_2060, MELS_2061, MELS_2062, rsfS, MELS_2064, MELS_2065, nadD, proA, proB, MELS_2069, MELS_2071, MELS_2072, MELS_2073, ftsE, MELS_2075, MELS_2076, MELS_2077, prfB -> Mixed, incl. Pyridine-containing compound biosynthetic process, and Arginine and proline metabolism
MELS_2062, rsfS, MELS_2064, MELS_2065, nadD, proA, proB, MELS_2069, MELS_2071, MELS_2072, MELS_2073, ftsE, MELS_2075, MELS_2076, MELS_2077, prfB -> Mixed, incl. Carbapenem biosynthesis, and Ribosome assembly
MELS_2072, MELS_2073, ftsE, MELS_2075, MELS_2076 -> Mixed, incl. Peptidase M23, and FtsX-like permease family
MELS_2062, rsfS, MELS_2064, MELS_2065, nadD -> Mixed, incl. Negative regulation of translation, and Nicotinate-nucleotide adenylyltransferase activity
MELS_0178, MELS_0386, rsmI, MELS_0389, MELS_0390, MELS_0393, MELS_0394, MELS_0395, rny, MELS_2059, MELS_2060, MELS_2061 -> Mixed, incl. Pyridoxine kinase, and TatD related DNase
MELS_0178, MELS_0386, MELS_0395, MELS_2059, MELS_2060, MELS_2061 -> Pyridoxine kinase, and TatD related DNase
rsmI, MELS_0389, MELS_0390, MELS_0393, MELS_0394, rny -> Mixed, incl. HDIG domain, and O-methyltransferase activity
MELS_0184, whiA, MELS_0186, MELS_0187, MELS_0188, MELS_0189, MELS_0190, MELS_0191, sepF, MELS_0193, MELS_0194, MELS_0195, crcB, MELS_0269, MELS_0870, MELS_1478, MELS_1515, rnmV, rsmA, MELS_1702, lexA, MELS_1704, MELS_1807, MELS_2097, MELS_2098, MELS_2099, MELS_2100 -> Mostly uncharacterized, incl. 3D domain, and Cell cycle
MELS_0269, MELS_0870, MELS_1478, MELS_1515, rnmV, rsmA, MELS_1702, lexA, MELS_1704, MELS_1807, MELS_2097, MELS_2098, MELS_2099, MELS_2100 -> Mixed, incl. 3D domain, and rRNA processing
MELS_0870, MELS_1478, MELS_1515, rnmV, rsmA, MELS_1807 -> Mixed, incl. 3D domain, and Putative sugar-binding domain
MELS_0184, whiA, MELS_0186, MELS_0187, MELS_0188, MELS_0189, MELS_0190, MELS_0191, sepF, MELS_0193, MELS_0194, MELS_0195 -> Mixed, incl. Positive regulation of metabolic process, and Identical protein binding
MELS_0184, whiA, MELS_0186, MELS_0187, MELS_0188, MELS_0189 -> Mixed, incl. Cof family, and Homing endonuclease
MELS_0190, MELS_0191, sepF, MELS_0193, MELS_0194, MELS_0195 -> Mixed, incl. Regulation of pH, and Alanine racemase, N-terminal
MELS_0538, MELS_0540, MELS_0541, MELS_0542, MELS_1434, MELS_1435, MELS_1436, MELS_1437, MELS_1438, MELS_1439, MELS_1441, MELS_1485, MELS_1487, MELS_1488 -> Mostly uncharacterized, incl. Peptidase M18, and Peptidase M23
MELS_1436, MELS_1437, MELS_1438, MELS_1439, MELS_1441 -> Mixed, incl. Peptidase M18, and TrkH potassium transport family
MELS_0538, MELS_0540, MELS_0541, MELS_0542, MELS_1485, MELS_1487, MELS_1488 -> Mixed, incl. Peptidase M23, and Cobalamin binding
MELS_0335, MELS_0353, MELS_0364, MELS_0365, MELS_0366, MELS_0379, MELS_0380, MELS_0381, MELS_0382, MELS_0383, MELS_0384, MELS_0513, MELS_0514, MELS_0515, MELS_0516, MELS_0517, MELS_0551, uxaC, MELS_0553, MELS_0554, MELS_0555, MELS_0556, MELS_0557, MELS_0558, MELS_0559, MELS_0560, MELS_0561, MELS_0701, MELS_0702, murQ, MELS_0875, MELS_0876, MELS_0877, MELS_0879, MELS_0978, MELS_0979, MELS_0980, MELS_1305, MELS_1838, MELS_1848, MELS_1850, MELS_1862, MELS_1863, MELS_1864, MELS_1865, MELS_1970, glgA, glgB, MELS_1973, MELS_1974, glgC, MELS_1976, MELS_1977, MELS_1978, mltG, MELS_1980, MELS_1981, tadA -> Mixed, incl. Carbohydrate transport, and Starch and sucrose metabolism
MELS_0335, MELS_0353, MELS_0364, MELS_0365, MELS_0366, MELS_0379, MELS_0380, MELS_0381, MELS_0382, MELS_0383, MELS_0384, MELS_0513, MELS_0514, MELS_0515, MELS_0516, MELS_0517, MELS_0551, uxaC, MELS_0553, MELS_0554, MELS_0555, MELS_0556, MELS_0557, MELS_0558, MELS_0559, MELS_0560, MELS_0561, MELS_0701, MELS_0702, murQ, MELS_0875, MELS_0876, MELS_0877, MELS_0879, MELS_0978, MELS_0979, MELS_0980, MELS_1305, MELS_1848, MELS_1850, MELS_1862, MELS_1863, MELS_1864, MELS_1865 -> Mixed, incl. Carbohydrate transport, and Glycoside hydrolase superfamily
MELS_0335, MELS_0353, MELS_0364, MELS_0365, MELS_0366, MELS_0379, MELS_0380, MELS_0381, MELS_0382, MELS_0383, MELS_0384, MELS_0513, MELS_0514, MELS_0515, MELS_0516, MELS_0517, MELS_0551, uxaC, MELS_0553, MELS_0554, MELS_0555, MELS_0556, MELS_0557, MELS_0558, MELS_0559, MELS_0560, MELS_0561, MELS_0701, MELS_0702, murQ, MELS_0875, MELS_0876, MELS_0877, MELS_0879, MELS_1305, MELS_1862, MELS_1863, MELS_1864, MELS_1865 -> Mixed, incl. Carbohydrate transport, and Glycoside hydrolase superfamily
MELS_0335, MELS_0364, MELS_0379, MELS_0380, MELS_0381, MELS_0382, MELS_0383, MELS_0384, MELS_0513, MELS_0514, MELS_0515, MELS_0516, MELS_0517, MELS_0702, MELS_0875, MELS_0876, MELS_0877, MELS_0879, MELS_1305 -> Phosphotransferase system (PTS), and Starch and sucrose metabolism
MELS_0335, MELS_0364, MELS_0382, MELS_0513, MELS_0514, MELS_0515, MELS_0516, MELS_0517, MELS_0702, MELS_0875, MELS_0876, MELS_0877, MELS_0879 -> Phosphotransferase system (PTS), and GroES-like superfamily
MELS_0513, MELS_0514, MELS_0515, MELS_0516, MELS_0517 -> Phosphotransferase system (PTS)
MELS_0379, MELS_0380, MELS_0381, MELS_0383, MELS_0384, MELS_1305 -> Mixed, incl. Hydrolase activity, hydrolyzing O-glycosyl compounds, and Hexokinase
MELS_0353, MELS_0551, uxaC, MELS_0553, MELS_0554, MELS_0555, MELS_0556, MELS_0557, MELS_0558, MELS_0559, MELS_0560, MELS_0561 -> Mixed, incl. Pentose and glucuronate interconversions, and HIT domain
uxaC, MELS_0553, MELS_0554, MELS_0555, MELS_0557, MELS_0558 -> Mixed, incl. Uronic acid metabolic process, and Carbohydrate kinase PfkB
rpoB, rpoC, rpoA, MELS_1373, rpoZ -> RNA polymerase
MELS_0978, MELS_0979, MELS_0980, MELS_1848, MELS_1850 -> Mixed, incl. Methionine synthase activity, and Polyol catabolic process
MELS_1838, MELS_1970, glgA, glgB, MELS_1973, MELS_1974, glgC, MELS_1976, MELS_1977, MELS_1978, mltG, MELS_1980, MELS_1981, tadA -> Mixed, incl. Glucan metabolic process, and Hexosyltransferase activity
MELS_1976, MELS_1977, MELS_1978, mltG, MELS_1980 -> Mixed, incl. Peptidase U32, and O-methyltransferase activity
glgA, glgB, MELS_1973, MELS_1974, glgC -> Glucan metabolic process
MELS_0338, MELS_0637, glpK, MELS_0639, MELS_0640, MELS_0641, MELS_0642, MELS_0667, MELS_0898, MELS_0899, MELS_0900, MELS_0901 -> Glycerolipid metabolism, and FAD binding domain
glpK, MELS_0639, MELS_0640, MELS_0641, MELS_0642 -> FAD binding domain, and Alditol catabolic process
MELS_0338, MELS_0667, MELS_0898, MELS_0899, MELS_0900 -> Glycerol metabolic process, and Glycerol dehydrogenase
glmU, MELS_0577, MELS_0578, MELS_0579, MELS_0580, MELS_0880, MELS_0881, MELS_0882, dacA, MELS_0884, MELS_0885, glmM, glmS, MELS_0888, MELS_1915 -> Mixed, incl. Phosphate transporter, and Protein of unknown function DUF47
